# Amino acid metabolism > biosynthesis > glutamate family > glutamate-derived amino acids > proline > alternative pathway > ornithine aminotransferase

Organism: Citrus clementina
Source: MapMan bin assignment (PLAZA 5.0)

Genes assigned to this bin (1):
- LOC18051867 (ornithine aminotransferase, mitochondrial)

Identifier: 4.1.1.1.4.2.2
Parent bin: Amino acid metabolism > biosynthesis > glutamate family > glutamate-derived amino acids > proline > alternative pathway
